GDP-L-fucose biosynthesis via de novo pathway in Litomosoides sigmodontis

Class: Nucleotide-sugar biosynthesis. Proteins placed by automatic annotation (unreviewed entries).

Other members. Genes: NLS_LOCUS2890 (A0A3P6SKL4), NLS_LOCUS7285 (A0A3P6TQW7)
